Organism: Paraglaciecola arctica BSs20135. Proteins placed by automatic annotation (unreviewed entries).

Sub-pathway: N-formimidoyl-L-glutamate from L-histidine
Step 1 of 3: histidine ammonia-lyase (EC 4.3.1.3). Genes: hutH (GARC_4869, K6YD20)
  L-histidine = trans-urocanate + NH4(+) [RHEA:21232]
Step 2 of 3: urocanate hydratase (EC 4.2.1.49). Genes: hutU (GARC_4870, K6YUI2)
  4-imidazolone-5-propanoate = trans-urocanate + H2O [RHEA:13101]
Step 3 of 3: imidazolonepropionase (EC 3.5.2.7). Genes: hutI (GARC_4872, K6XMF7)
  4-imidazolone-5-propanoate + H2O = N-formimidoyl-L-glutamate [RHEA:23660]

Sub-pathway: L-glutamate from N-formimidoyl-L-glutamate (hydrolase route)
Step 1 of 1: formimidoylglutamase (EC 3.5.3.8). Genes: hutG (GARC_4873, K6ZEJ2)
  N-formimidoyl-L-glutamate + H2O = formamide + L-glutamate [RHEA:22492]

Pathway: L-histidine degradation into L-glutamate (amino-acid degradation) in Paraglaciecola arctica BSs20135.
